Pathway: Ribosome biogenesis in eukaryotes - Battus philenor (pipe-vine swallowtail) (part 3 of 3)
KEGG pathway bphi03008
Organism: Battus philenor (pipe-vine swallowtail) (Eukaryotes > Animals > Insects > Lepidoptera)
Genes are placed on KEGG's reference pathway by orthology. The organism may not use every step.

Genes:
- 137927925: 5S ribosomal RNA [K01981]
- 137927926: 5S ribosomal RNA [K01981]
- 137927927: 5S ribosomal RNA [K01981]
- 137927928: 5S ribosomal RNA [K01981]
- 137927929: 5S ribosomal RNA [K01981]
- 137927930: 5S ribosomal RNA [K01981]
- 137927931: 5S ribosomal RNA [K01981]
- 137927932: 5S ribosomal RNA [K01981]
- 137927933: 5S ribosomal RNA [K01981]
- 137927934: 5S ribosomal RNA [K01981]
- 137927935: 5S ribosomal RNA [K01981]
- 137927936: 5S ribosomal RNA [K01981]
- 137927937: 5S ribosomal RNA [K01981]
- 137927938: 5S ribosomal RNA [K01981]
- 137927939: 5S ribosomal RNA [K01981]
- 137927940: 5S ribosomal RNA [K01981]
- 137927942: 5S ribosomal RNA [K01981]
- 137927943: 5S ribosomal RNA [K01981]
- 137927944: 5S ribosomal RNA [K01981]
- 137927945: 5S ribosomal RNA [K01981]
- 137927946: 5S ribosomal RNA [K01981]
- 137927947: 5S ribosomal RNA [K01981]
- 137927948: 5S ribosomal RNA [K01981]
- 137927949: 5S ribosomal RNA [K01981]
- 137927950: 5S ribosomal RNA [K01981]
- 137927951: 5S ribosomal RNA [K01981]
- 137927952: 5S ribosomal RNA [K01981]
- 137927953: 5S ribosomal RNA [K01981]
- 137927954: 5S ribosomal RNA [K01981]
- 137927955: 5S ribosomal RNA [K01981]
- 137927956: 5S ribosomal RNA [K01981]
- 137927957: 5S ribosomal RNA [K01981]
- 137927958: 5S ribosomal RNA [K01981]
- 137927959: 5S ribosomal RNA [K01981]
- 137927960: 5S ribosomal RNA [K01981]
- 137927961: 5S ribosomal RNA [K01981]
- 137927962: 5S ribosomal RNA [K01981]
- 137927963: 5S ribosomal RNA [K01981]
- 137927964: 5S ribosomal RNA [K01981]
- 137927965: 5S ribosomal RNA [K01981]
- 137927966: 5S ribosomal RNA [K01981]
- 137927967: 5S ribosomal RNA [K01981]
- 137927968: 5S ribosomal RNA [K01981]
- 137927969: 5S ribosomal RNA [K01981]
- 137927970: 5S ribosomal RNA [K01981]
- 137927971: 5S ribosomal RNA [K01981]
- 137927972: 5S ribosomal RNA [K01981]
- 137927973: 5S ribosomal RNA [K01981]
- 137927974: 5S ribosomal RNA [K01981]
- 137927975: 5S ribosomal RNA [K01981]
- 137927976: 5S ribosomal RNA [K01981]
- 137927977: 5S ribosomal RNA [K01981]
- 137927978: 5S ribosomal RNA [K01981]
- 137927979: 5S ribosomal RNA [K01981]
- 137927980: 5S ribosomal RNA [K01981]
- 137927981: 5S ribosomal RNA [K01981]
- 137927983: 5S ribosomal RNA [K01981]
- 137927984: 5S ribosomal RNA [K01981]
- 137927985: 5S ribosomal RNA [K01981]
- 137927986: 5S ribosomal RNA [K01981]
- 137927987: 5S ribosomal RNA [K01981]
- 137927988: 5S ribosomal RNA [K01981]
- 137927989: 5S ribosomal RNA [K01981]
- 137927990: 5S ribosomal RNA [K01981]
- 137927991: 5S ribosomal RNA [K01981]
- 137927992: 5S ribosomal RNA [K01981]
- 137927993: 5S ribosomal RNA [K01981]
- 137927994: 5S ribosomal RNA [K01981]
- 137927995: 5S ribosomal RNA [K01981]
- 137927996: 5S ribosomal RNA [K01981]
- 137927997: 5S ribosomal RNA [K01981]
- 137927998: 5S ribosomal RNA [K01981]
- 137927999: 5S ribosomal RNA [K01981]
- 137928000: 5S ribosomal RNA [K01981]
- 137928001: 5S ribosomal RNA [K01981]
- 137928002: 5S ribosomal RNA [K01981]
- 137928003: 5S ribosomal RNA [K01981]
- 137928004: 5S ribosomal RNA [K01981]
- 137928005: 5S ribosomal RNA [K01981]
- 137928006: 5S ribosomal RNA [K01981]
- 137928007: 5S ribosomal RNA [K01981]
- 137928008: 5S ribosomal RNA [K01981]
- 137928009: 5S ribosomal RNA [K01981]
- 137928010: 5S ribosomal RNA [K01981]
- 137928011: 5S ribosomal RNA [K01981]
- 137928012: 5S ribosomal RNA [K01981]
- 137928014: 5S ribosomal RNA [K01981]
- 137928015: 5S ribosomal RNA [K01981]
- 137928016: 5S ribosomal RNA [K01981]
- 137928017: 5S ribosomal RNA [K01981]
- 137928018: 5S ribosomal RNA [K01981]
- 137928019: 5S ribosomal RNA [K01981]
- 137928020: 5S ribosomal RNA [K01981]
- 137928021: 5S ribosomal RNA [K01981]
- 137928022: 5S ribosomal RNA [K01981]
- 137928023: 5S ribosomal RNA [K01981]
- 137928024: 5S ribosomal RNA [K01981]
- 137928025: 5S ribosomal RNA [K01981]
- 137928026: 5S ribosomal RNA [K01981]
- 137928027: 5S ribosomal RNA [K01981]
- 137928028: 5S ribosomal RNA [K01981]
- 137928029: 5S ribosomal RNA [K01981]
- 137928030: 5S ribosomal RNA [K01981]
- 137928031: 5S ribosomal RNA [K01981]
- 137928032: 5S ribosomal RNA [K01981]
- 137928033: 5S ribosomal RNA [K01981]
- 137928034: 5S ribosomal RNA [K01981]
- 137928035: 5S ribosomal RNA [K01981]
- 137928036: 5S ribosomal RNA [K01981]
- 137928037: 5S ribosomal RNA [K01981]
- 137928038: 5S ribosomal RNA [K01981]
- 137928039: 5S ribosomal RNA [K01981]
- 137928040: 5S ribosomal RNA [K01981]
- 137928041: 5S ribosomal RNA [K01981]
- 137928042: 5S ribosomal RNA [K01981]
- 137928043: 5S ribosomal RNA [K01981]
- 137928045: 5S ribosomal RNA [K01981]
- 137928046: 5S ribosomal RNA [K01981]
- 137928047: 5S ribosomal RNA [K01981]
- 137928048: 5S ribosomal RNA [K01981]
- 137928049: 5S ribosomal RNA [K01981]
- 137928050: 5S ribosomal RNA [K01981]
- 137928051: 5S ribosomal RNA [K01981]
- 137928052: 5S ribosomal RNA [K01981]
- 137928053: 5S ribosomal RNA [K01981]
- 137928054: 5S ribosomal RNA [K01981]
- 137928055: 5S ribosomal RNA [K01981]
- 137928056: 5S ribosomal RNA [K01981]
- 137928057: 5S ribosomal RNA [K01981]
- 137928058: 5S ribosomal RNA [K01981]
- 137928059: 5S ribosomal RNA [K01981]
- 137928061: 5S ribosomal RNA [K01981]
- 137928062: 5S ribosomal RNA [K01981]
- 137928063: 5S ribosomal RNA [K01981]
- 137928064: 5S ribosomal RNA [K01981]
- 137928065: 5S ribosomal RNA [K01981]
- 137928066: 5S ribosomal RNA [K01981]
- 137928067: 5S ribosomal RNA [K01981]
- 137928068: 5S ribosomal RNA [K01981]
- 137928069: 5S ribosomal RNA [K01981]
- 137928070: 5S ribosomal RNA [K01981]
- 137928071: 5S ribosomal RNA [K01981]
- 137928072: 5S ribosomal RNA [K01981]
- 137928073: 5S ribosomal RNA [K01981]
- 137928074: 5S ribosomal RNA [K01981]
- 137928075: 5S ribosomal RNA [K01981]
- 137928077: 5S ribosomal RNA [K01981]
- 137928078: 5S ribosomal RNA [K01981]
- 137928079: 5S ribosomal RNA [K01981]
- 137928080: 5S ribosomal RNA [K01981]
- 137928081: 5S ribosomal RNA [K01981]
- 137928082: 5S ribosomal RNA [K01981]
- 137928083: 5S ribosomal RNA [K01981]
- 137928084: 5S ribosomal RNA [K01981]
- 137928085: 5S ribosomal RNA [K01981]
- 137928086: 5S ribosomal RNA [K01981]
- 137928087: 5S ribosomal RNA [K01981]
- 137928088: 5S ribosomal RNA [K01981]
- 137928089: 5S ribosomal RNA [K01981]
- 137928090: 5S ribosomal RNA [K01981]
- 137928091: 5S ribosomal RNA [K01981]
- 137928093: 5S ribosomal RNA [K01981]
- 137928094: 5S ribosomal RNA [K01981]
- 137928095: 5S ribosomal RNA [K01981]
- 137928096: 5S ribosomal RNA [K01981]
- 137928097: 5S ribosomal RNA [K01981]
- 137928098: 5S ribosomal RNA [K01981]
- 137928099: 5S ribosomal RNA [K01981]
- 137928100: 5S ribosomal RNA [K01981]
- 137928101: 5S ribosomal RNA [K01981]
- 137928102: 5S ribosomal RNA [K01981]
- 137928103: 5S ribosomal RNA [K01981]
- 137928104: 5S ribosomal RNA [K01981]
- 137928105: 5S ribosomal RNA [K01981]
- 137928106: 5S ribosomal RNA [K01981]
- 137928107: 5S ribosomal RNA [K01981]
- 137928109: 5S ribosomal RNA [K01981]
- 137928110: 5S ribosomal RNA [K01981]
- 137928111: 5S ribosomal RNA [K01981]
- 137928112: 5S ribosomal RNA [K01981]
- 137928113: 5S ribosomal RNA [K01981]
- 137928114: 5S ribosomal RNA [K01981]
- 137928115: 5S ribosomal RNA [K01981]
- 137928116: 5S ribosomal RNA [K01981]
- 137928117: 5S ribosomal RNA [K01981]
- 137928118: 5S ribosomal RNA [K01981]
- 137928119: 5S ribosomal RNA [K01981]
- 137928120: 5S ribosomal RNA [K01981]
- 137928121: 5S ribosomal RNA [K01981]
- 137928122: 5S ribosomal RNA [K01981]
- 137928123: 5S ribosomal RNA [K01981]
- 137928125: 5S ribosomal RNA [K01981]
- 137928126: 5S ribosomal RNA [K01981]
- 137928127: 5S ribosomal RNA [K01981]
- 137928128: 5S ribosomal RNA [K01981]
- 137928129: 5S ribosomal RNA [K01981]
- 137928130: 5S ribosomal RNA [K01981]
- 137928131: 5S ribosomal RNA [K01981]
- 137928132: 5S ribosomal RNA [K01981]
- 137928133: 5S ribosomal RNA [K01981]
- 137928134: 5S ribosomal RNA [K01981]
- 137928135: 5S ribosomal RNA [K01981]
- 137928136: 5S ribosomal RNA [K01981]
- 137928137: 5S ribosomal RNA [K01981]
- 137928138: 5S ribosomal RNA [K01981]
- 137928139: 5S ribosomal RNA [K01981]
- 137928141: 5S ribosomal RNA [K01981]
- 137928142: 5S ribosomal RNA [K01981]
- 137928143: 5S ribosomal RNA [K01981]
- 137928144: 5S ribosomal RNA [K01981]
- 137928145: 5S ribosomal RNA [K01981]
- 137928146: 5S ribosomal RNA [K01981]
- 137928147: 5S ribosomal RNA [K01981]
- 137928148: 5S ribosomal RNA [K01981]
- 137928149: 5S ribosomal RNA [K01981]
- 137928150: 5S ribosomal RNA [K01981]
- 137928151: 5S ribosomal RNA [K01981]
- 137928152: 5S ribosomal RNA [K01981]
- 137928153: 5S ribosomal RNA [K01981]
- 137928154: 5S ribosomal RNA [K01981]
- 137928155: 5S ribosomal RNA [K01981]
- 137928157: 5S ribosomal RNA [K01981]
- 137928158: 5S ribosomal RNA [K01981]
- 137928159: 5S ribosomal RNA [K01981]
- 137928160: 5S ribosomal RNA [K01981]
- 137928161: 5S ribosomal RNA [K01981]
- 137928162: 5S ribosomal RNA [K01981]
- 137928163: 5S ribosomal RNA [K01981]
- 137928164: 5S ribosomal RNA [K01981]
- 137928165: 5S ribosomal RNA [K01981]
- 137928166: 5S ribosomal RNA [K01981]
- 137928167: 5S ribosomal RNA [K01981]
- 137928168: 5S ribosomal RNA [K01981]
- 137928169: 5S ribosomal RNA [K01981]
- 137928170: 5S ribosomal RNA [K01981]
- 137928171: 5S ribosomal RNA [K01981]
- 137928173: 5S ribosomal RNA [K01981]
- 137928174: 5S ribosomal RNA [K01981]
- 137928175: 5S ribosomal RNA [K01981]
- 137928176: 5S ribosomal RNA [K01981]
- 137928177: 5S ribosomal RNA [K01981]
- 137928178: 5S ribosomal RNA [K01981]
- 137928179: 5S ribosomal RNA [K01981]
- 137928180: 5S ribosomal RNA [K01981]
- 137928181: 5S ribosomal RNA [K01981]
- 137928182: 5S ribosomal RNA [K01981]
- 137928183: 5S ribosomal RNA [K01981]
- 137928184: 5S ribosomal RNA [K01981]
- 137928185: 5S ribosomal RNA [K01981]
- 137928186: 5S ribosomal RNA [K01981]
- 137928187: 5S ribosomal RNA [K01981]
- 137928189: 5S ribosomal RNA [K01981]
- 137928190: 5S ribosomal RNA [K01981]
- 137928191: 5S ribosomal RNA [K01981]
- 137928192: 5S ribosomal RNA [K01981]
- 137928193: 5S ribosomal RNA [K01981]
- 137928194: 5S ribosomal RNA [K01981]
- 137928195: 5S ribosomal RNA [K01981]
- 137928196: 5S ribosomal RNA [K01981]
- 137928197: 5S ribosomal RNA [K01981]
- 137928198: 5S ribosomal RNA [K01981]
- 137928199: 5S ribosomal RNA [K01981]
- 137928200: 5S ribosomal RNA [K01981]
- 137928201: 5S ribosomal RNA [K01981]
- 137928202: 5S ribosomal RNA [K01981]
- 137928203: 5S ribosomal RNA [K01981]
- 137928206: 5S ribosomal RNA [K01981]
- 137928207: 5S ribosomal RNA [K01981]
- 137928208: 5S ribosomal RNA [K01981]
- 137928209: 5S ribosomal RNA [K01981]
- 137928210: 5S ribosomal RNA [K01981]
- 137928211: 5S ribosomal RNA [K01981]
- 137928212: 5S ribosomal RNA [K01981]
- 137928213: 5S ribosomal RNA [K01981]
- 137928214: 5S ribosomal RNA [K01981]
- 137928215: 5S ribosomal RNA [K01981]
- 137928216: 5S ribosomal RNA [K01981]
- 137928217: 5S ribosomal RNA [K01981]
- 137928218: 5S ribosomal RNA [K01981]
- 137928219: 5S ribosomal RNA [K01981]
- 137928220: 5S ribosomal RNA [K01981]
- 137928221: 5S ribosomal RNA [K01981]
- 137928222: 5S ribosomal RNA [K01981]
- 137928223: 5S ribosomal RNA [K01981]
- 137928224: 5S ribosomal RNA [K01981]
- 137928225: 5S ribosomal RNA [K01981]
- 137928226: 5S ribosomal RNA [K01981]
- 137928227: 5S ribosomal RNA [K01981]
- 137928228: 5S ribosomal RNA [K01981]
- 137928229: 5S ribosomal RNA [K01981]
- 137928230: 5S ribosomal RNA [K01981]
- 137928231: 5S ribosomal RNA [K01981]
- 137928232: 5S ribosomal RNA [K01981]
- 137928233: 5S ribosomal RNA [K01981]
- 137928234: 5S ribosomal RNA [K01981]
- 137928235: 5S ribosomal RNA [K01981]
- 137928237: 5S ribosomal RNA [K01981]
- 137928238: 5S ribosomal RNA [K01981]
- 137928239: 5S ribosomal RNA [K01981]
- 137928240: 5S ribosomal RNA [K01981]
- 137928241: 5S ribosomal RNA [K01981]
- 137928242: 5S ribosomal RNA [K01981]
- 137928243: 5S ribosomal RNA [K01981]
- 137928244: 5S ribosomal RNA [K01981]
- 137928245: 5S ribosomal RNA [K01981]
- 137928246: 5S ribosomal RNA [K01981]
- 137928247: 5S ribosomal RNA [K01981]
- 137928248: 5S ribosomal RNA [K01981]
- 137928249: 5S ribosomal RNA [K01981]
- 137928250: 5S ribosomal RNA [K01981]
- 137928251: 5S ribosomal RNA [K01981]
- 137928253: 5S ribosomal RNA [K01981]
- 137928254: 5S ribosomal RNA [K01981]
- 137928255: 5S ribosomal RNA [K01981]
- 137928256: 5S ribosomal RNA [K01981]
- 137928257: 5S ribosomal RNA [K01981]
- 137928258: 5S ribosomal RNA [K01981]
- 137928259: 5S ribosomal RNA [K01981]
- 137928260: 5S ribosomal RNA [K01981]
- 137928261: 5S ribosomal RNA [K01981]
- 137928262: 5S ribosomal RNA [K01981]
- 137928263: 5S ribosomal RNA [K01981]
- 137928264: 5S ribosomal RNA [K01981]
- 137928265: 5S ribosomal RNA [K01981]
- 137928266: 5S ribosomal RNA [K01981]
- 137928267: 5S ribosomal RNA [K01981]
- 137928268: 5S ribosomal RNA [K01981]
- 137928269: 5S ribosomal RNA [K01981]
- 137928270: 5S ribosomal RNA [K01981]
- 137928271: 5S ribosomal RNA [K01981]
- 137928272: 5S ribosomal RNA [K01981]
- 137928273: 5S ribosomal RNA [K01981]
- 137928274: 5S ribosomal RNA [K01981]
- 137928275: 5S ribosomal RNA [K01981]
- 137928276: 5S ribosomal RNA [K01981]
- 137928277: 5S ribosomal RNA [K01981]
- 137928278: 5S ribosomal RNA [K01981]
- 137928279: 5S ribosomal RNA [K01981]
- 137928280: 5S ribosomal RNA [K01981]
- 137928281: 5S ribosomal RNA [K01981]
- 137928282: 5S ribosomal RNA [K01981]
- 137928284: 5S ribosomal RNA [K01981]
- 137928285: 5S ribosomal RNA [K01981]
- 137928286: 5S ribosomal RNA [K01981]
- 137928287: 5S ribosomal RNA [K01981]
- 137928288: 5S ribosomal RNA [K01981]
- 137928289: 5S ribosomal RNA [K01981]
- 137928290: 5S ribosomal RNA [K01981]
- 137928291: 5S ribosomal RNA [K01981]
- 137928292: 5S ribosomal RNA [K01981]
- 137928293: 5S ribosomal RNA [K01981]
- 137928294: 5S ribosomal RNA [K01981]
- 137928295: 5S ribosomal RNA [K01981]
- 137928296: 5S ribosomal RNA [K01981]
- 137928297: 5S ribosomal RNA [K01981]
- 137928298: 5S ribosomal RNA [K01981]
- 137928300: 5S ribosomal RNA [K01981]
- 137928301: 5S ribosomal RNA [K01981]
- 137928302: 5S ribosomal RNA [K01981]
- 137928303: 5S ribosomal RNA [K01981]
- 137928304: 5S ribosomal RNA [K01981]
- 137928305: 5S ribosomal RNA [K01981]
- 137928306: 5S ribosomal RNA [K01981]
- 137928307: 5S ribosomal RNA [K01981]
- 137928308: 5S ribosomal RNA [K01981]
- 137928309: 5S ribosomal RNA [K01981]
- 137928310: 5S ribosomal RNA [K01981]
- 137928311: 5S ribosomal RNA [K01981]
- 137928312: 5S ribosomal RNA [K01981]
- 137928313: 5S ribosomal RNA [K01981]
- 137928314: 5S ribosomal RNA [K01981]
- 137928315: 5S ribosomal RNA [K01981]
- 137928316: 5S ribosomal RNA [K01981]
- 137928317: 5S ribosomal RNA [K01981]
- 137928318: 5S ribosomal RNA [K01981]
- 137928319: 5S ribosomal RNA [K01981]
- 137928320: 5S ribosomal RNA [K01981]
- 137928321: 5S ribosomal RNA [K01981]
- 137928322: 5S ribosomal RNA [K01981]
- 137928323: 5S ribosomal RNA [K01981]
- 137928324: 5S ribosomal RNA [K01981]
- 137928325: 5S ribosomal RNA [K01981]
- 137928326: 5S ribosomal RNA [K01981]
- 137928327: 5S ribosomal RNA [K01981]
- 137928328: 5S ribosomal RNA [K01981]
- 137928329: 5S ribosomal RNA [K01981]
- 137928330: 5S ribosomal RNA [K01981]
- 137928331: 5S ribosomal RNA [K01981]
- 137928332: 5S ribosomal RNA [K01981]
- 137928333: 5S ribosomal RNA [K01981]
- 137928334: 5S ribosomal RNA [K01981]
- 137928335: 5S ribosomal RNA [K01981]
- 137928336: 5S ribosomal RNA [K01981]
- 137928337: 5S ribosomal RNA [K01981]
- 137928338: 5S ribosomal RNA [K01981]
- 137928339: 5S ribosomal RNA [K01981]
- 137928340: 5S ribosomal RNA [K01981]
- 137928341: 5S ribosomal RNA [K01981]
- 137928342: 5S ribosomal RNA [K01981]
- 137928343: 5S ribosomal RNA [K01981]
- 137928344: 5S ribosomal RNA [K01981]
- 137928345: 5S ribosomal RNA [K01981]
- 137928346: 5S ribosomal RNA [K01981]
- 137928347: 5S ribosomal RNA [K01981]
- 137928348: 5S ribosomal RNA [K01981]
- 137928349: 5S ribosomal RNA [K01981]
- 137928350: 5S ribosomal RNA [K01981]
- 137928351: 5S ribosomal RNA [K01981]
- 137928352: 5S ribosomal RNA [K01981]
- 137928353: 5S ribosomal RNA [K01981]
- 137928354: 5S ribosomal RNA [K01981]
- 137928355: 5S ribosomal RNA [K01981]
- 137928356: 5S ribosomal RNA [K01981]
- 137928357: 5S ribosomal RNA [K01981]
- 137928358: 5S ribosomal RNA [K01981]
- 137928359: 5S ribosomal RNA [K01981]
- 137928361: 5S ribosomal RNA [K01981]
- 137928362: 5S ribosomal RNA [K01981]
- 137928363: 5S ribosomal RNA [K01981]
- 137928364: 5S ribosomal RNA [K01981]
- 137928365: 5S ribosomal RNA [K01981]
- 137928366: 5S ribosomal RNA [K01981]
- 137928367: 5S ribosomal RNA [K01981]
- 137928368: 5S ribosomal RNA [K01981]
- 137928369: 5S ribosomal RNA [K01981]
- 137928370: 5S ribosomal RNA [K01981]
- 137928371: 5S ribosomal RNA [K01981]
- 137928372: 5S ribosomal RNA [K01981]
- 137928373: 5S ribosomal RNA [K01981]
- 137928374: 5S ribosomal RNA [K01981]
- 137928375: 5S ribosomal RNA [K01981]
- 137928377: 5S ribosomal RNA [K01981]
- 137928378: 5S ribosomal RNA [K01981]
- 137928379: 5S ribosomal RNA [K01981]
- 137928380: 5S ribosomal RNA [K01981]
- 137928381: 5S ribosomal RNA [K01981]
- 137928382: 5S ribosomal RNA [K01981]
- 137928383: 5S ribosomal RNA [K01981]
- 137928384: 5S ribosomal RNA [K01981]
- 137928385: 5S ribosomal RNA [K01981]
- 137928386: 5S ribosomal RNA [K01981]
- 137928387: 5S ribosomal RNA [K01981]
- 137928388: 5S ribosomal RNA [K01981]
- 137928389: 5S ribosomal RNA [K01981]
- 137928390: 5S ribosomal RNA [K01981]
- 137928391: 5S ribosomal RNA [K01981]
- 137928392: 5S ribosomal RNA [K01981]
- 137928393: 5S ribosomal RNA [K01981]
- 137928394: 5S ribosomal RNA [K01981]
- 137928395: 5S ribosomal RNA [K01981]
- 137928396: 5S ribosomal RNA [K01981]
- 137928397: 5S ribosomal RNA [K01981]
- 137928398: 5S ribosomal RNA [K01981]
- 137928399: 5S ribosomal RNA [K01981]
- 137928400: 5S ribosomal RNA [K01981]
- 137928401: 5S ribosomal RNA [K01981]
- 137928403: 5S ribosomal RNA [K01981]
- 137928404: 5S ribosomal RNA [K01981]
- 137928405: 5S ribosomal RNA [K01981]
- 137928406: 5S ribosomal RNA [K01981]
- 137928407: 5S ribosomal RNA [K01981]
- 137928408: 5S ribosomal RNA [K01981]
- 137928409: 5S ribosomal RNA [K01981]
- 137928410: 5S ribosomal RNA [K01981]
- 137928411: 5S ribosomal RNA [K01981]
- 137928412: 5S ribosomal RNA [K01981]
- 137928413: 5S ribosomal RNA [K01981]
- 137928414: 5S ribosomal RNA [K01981]
- 137928415: 5S ribosomal RNA [K01981]
- 137928416: 5S ribosomal RNA [K01981]
- 137928417: 5S ribosomal RNA [K01981]
- 137928419: 5S ribosomal RNA [K01981]
- 137928420: 5S ribosomal RNA [K01981]
- 137928421: 5S ribosomal RNA [K01981]
- 137928422: 5S ribosomal RNA [K01981]
- 137928423: 5S ribosomal RNA [K01981]
- 137928424: 5S ribosomal RNA [K01981]
- 137928425: 5S ribosomal RNA [K01981]
- 137928426: 5S ribosomal RNA [K01981]
- 137928427: 5S ribosomal RNA [K01981]
- 137928428: 5S ribosomal RNA [K01981]
- 137928429: 5S ribosomal RNA [K01981]
- 137928430: 5S ribosomal RNA [K01981]
- 137928431: 5S ribosomal RNA [K01981]
- 137928432: 5S ribosomal RNA [K01981]
- 137928433: 5S ribosomal RNA [K01981]
- 137928435: 5S ribosomal RNA [K01981]
- 137928436: 5S ribosomal RNA [K01981]
- 137928437: 5S ribosomal RNA [K01981]
- 137928438: 5S ribosomal RNA [K01981]
- 137928439: 5S ribosomal RNA [K01981]
- 137928440: 5S ribosomal RNA [K01981]
- 137928441: 5S ribosomal RNA [K01981]
- 137928442: 5S ribosomal RNA [K01981]
- 137928443: 5S ribosomal RNA [K01981]
- 137928444: 5S ribosomal RNA [K01981]
- 137928445: 5S ribosomal RNA [K01981]
- 137928446: 5S ribosomal RNA [K01981]
- 137928447: 5S ribosomal RNA [K01981]
- 137928448: 5S ribosomal RNA [K01981]
- 137928449: 5S ribosomal RNA [K01981]
- 137928451: 5S ribosomal RNA [K01981]
- 137928452: 5S ribosomal RNA [K01981]
- 137928453: 5S ribosomal RNA [K01981]
- 137928454: 5S ribosomal RNA [K01981]
- 137928455: 5S ribosomal RNA [K01981]
- 137928456: 5S ribosomal RNA [K01981]
- 137928457: 5S ribosomal RNA [K01981]
- 137928458: 5S ribosomal RNA [K01981]
- 137928459: 5S ribosomal RNA [K01981]
- 137928460: 5S ribosomal RNA [K01981]
- 137928461: 5S ribosomal RNA [K01981]
- 137928462: 5S ribosomal RNA [K01981]
- 137928463: 5S ribosomal RNA [K01981]
- 137928464: 5S ribosomal RNA [K01981]
- 137928465: 5S ribosomal RNA [K01981]
- 137928468: 5S ribosomal RNA [K01981]
- 137928469: 5S ribosomal RNA [K01981]
- 137928470: 5S ribosomal RNA [K01981]
- 137928471: 5S ribosomal RNA [K01981]
- 137928472: 5S ribosomal RNA [K01981]
- 137928473: 5S ribosomal RNA [K01981]
- 137928474: 5S ribosomal RNA [K01981]
- 137928475: 5S ribosomal RNA [K01981]
- 137928476: 5S ribosomal RNA [K01981]
- 137928477: 5S ribosomal RNA [K01981]
- 137928478: 5S ribosomal RNA [K01981]
- 137928479: 5S ribosomal RNA [K01981]
- 137928480: 5S ribosomal RNA [K01981]
- 137928481: 5S ribosomal RNA [K01981]
- 137928482: 5S ribosomal RNA [K01981]
- 137928483: 5S ribosomal RNA [K01981]
- 137928484: 5S ribosomal RNA [K01981]
- 137928485: 5S ribosomal RNA [K01981]
- 137928486: 5S ribosomal RNA [K01981]
- 137928487: 5S ribosomal RNA [K01981]
- 137928488: 5S ribosomal RNA [K01981]
- 137928489: 5S ribosomal RNA [K01981]
- 137928490: 5S ribosomal RNA [K01981]
- 137928491: 5S ribosomal RNA [K01981]
- 137928492: 5S ribosomal RNA [K01981]
- 137928493: 5S ribosomal RNA [K01981]
- 137928494: 5S ribosomal RNA [K01981]
- 137928495: 5S ribosomal RNA [K01981]
- 137928496: 5S ribosomal RNA [K01981]
- 137928497: 5S ribosomal RNA [K01981]
- 137928498: 5S ribosomal RNA [K01981]
- 137928499: 5S ribosomal RNA [K01981]
- 137928500: 5S ribosomal RNA [K01981]
- 137928501: 5S ribosomal RNA [K01981]
- 137928502: 5S ribosomal RNA [K01981]
- 137928503: 5S ribosomal RNA [K01981]
- 137928504: 5S ribosomal RNA [K01981]
- 137928505: 5S ribosomal RNA [K01981]
- 137928506: 5S ribosomal RNA [K01981]
- 137928507: 5S ribosomal RNA [K01981]
- 137928508: 5S ribosomal RNA [K01981]
- 137928509: 5S ribosomal RNA [K01981]
- 137928510: 5S ribosomal RNA [K01981]
- 137928511: 5S ribosomal RNA [K01981]
- 137928512: 5S ribosomal RNA [K01981]
- 137928513: 5S ribosomal RNA [K01981]
- 137928514: 5S ribosomal RNA [K01981]
- 137928515: 5S ribosomal RNA [K01981]
- 137928516: 5S ribosomal RNA [K01981]
- 137928517: 5S ribosomal RNA [K01981]
- 137928518: 5S ribosomal RNA [K01981]
- 137928519: 5S ribosomal RNA [K01981]
- 137928520: 5S ribosomal RNA [K01981]
- 137928521: 5S ribosomal RNA [K01981]
- 137928522: 5S ribosomal RNA [K01981]
- 137928524: 5S ribosomal RNA [K01981]
- 137928525: 5S ribosomal RNA [K01981]
- 137928526: 5S ribosomal RNA [K01981]
- 137928527: 5S ribosomal RNA [K01981]
- 137928528: 5S ribosomal RNA [K01981]
- 137928529: 5S ribosomal RNA [K01981]
- 137928530: 5S ribosomal RNA [K01981]
- 137928531: 5S ribosomal RNA [K01981]
- 137928532: 5S ribosomal RNA [K01981]
- 137928533: 5S ribosomal RNA [K01981]
- 137928534: 5S ribosomal RNA [K01981]
- 137928535: 5S ribosomal RNA [K01981]
- 137928536: 5S ribosomal RNA [K01981]
- 137928537: 5S ribosomal RNA [K01981]
- 137928538: 5S ribosomal RNA [K01981]
- 137928539: 5S ribosomal RNA [K01981]
- 137928540: 5S ribosomal RNA [K01981]
- 137928541: 5S ribosomal RNA [K01981]
- 137928542: 5S ribosomal RNA [K01981]
- 137928543: 5S ribosomal RNA [K01981]
- 137928544: 5S ribosomal RNA [K01981]
- 137928545: 5S ribosomal RNA [K01981]
- 137928546: 5S ribosomal RNA [K01981]
- 137928547: 5S ribosomal RNA [K01981]
- 137928548: 5S ribosomal RNA [K01981]
- 137928550: 5S ribosomal RNA [K01981]
- 137928551: 5S ribosomal RNA [K01981]
- 137928552: 5S ribosomal RNA [K01981]
- 137928553: 5S ribosomal RNA [K01981]
- 137928554: 5S ribosomal RNA [K01981]
- 137928555: 5S ribosomal RNA [K01981]
- 137928556: 5S ribosomal RNA [K01981]
- 137928557: 5S ribosomal RNA [K01981]
- 137928558: 5S ribosomal RNA [K01981]
- 137931340: 5S ribosomal RNA [K01981]
- 137931341: 5S ribosomal RNA [K01981]
- 137931342: 5S ribosomal RNA [K01981]
- 137931343: 5S ribosomal RNA [K01981]
- 137931344: 5S ribosomal RNA [K01981]
- 137931345: 5S ribosomal RNA [K01981]
- 137931346: 5S ribosomal RNA [K01981]
- 137931347: 5S ribosomal RNA [K01981]
- 137931348: 5S ribosomal RNA [K01981]
- 137931350: 5S ribosomal RNA [K01981]
- 137931351: 5S ribosomal RNA [K01981]
- 137931352: 5S ribosomal RNA [K01981]
- 137931353: 5S ribosomal RNA [K01981]
- 137931354: 5S ribosomal RNA [K01981]
- 137931355: 5S ribosomal RNA [K01981]
- 137931356: 5S ribosomal RNA [K01981]
- 137931357: 5S ribosomal RNA [K01981]
- 137931358: 5S ribosomal RNA [K01981]
- 137931359: 5S ribosomal RNA [K01981]
- 137931360: 5S ribosomal RNA [K01981]
- 137931361: 5S ribosomal RNA [K01981]
- 137931362: 5S ribosomal RNA [K01981]
- 137931363: 5S ribosomal RNA [K01981]
- 137931364: 5S ribosomal RNA [K01981]
- 137931366: 5S ribosomal RNA [K01981]
- 137931367: 5S ribosomal RNA [K01981]
- 137931368: 5S ribosomal RNA [K01981]
- 137931369: 5S ribosomal RNA [K01981]
- 137931370: 5S ribosomal RNA [K01981]
- 137931371: 5S ribosomal RNA [K01981]
- 137931372: 5S ribosomal RNA [K01981]
- 137931373: 5S ribosomal RNA [K01981]
- 137931374: 5S ribosomal RNA [K01981]
- 137931375: 5S ribosomal RNA [K01981]
- 137931376: 5S ribosomal RNA [K01981]
- 137931377: 5S ribosomal RNA [K01981]
- 137931378: 5S ribosomal RNA [K01981]
- 137931379: 5S ribosomal RNA [K01981]
- 137931380: 5S ribosomal RNA [K01981]
- 137931382: 5S ribosomal RNA [K01981]
- 137931383: 5S ribosomal RNA [K01981]
- 137931384: 5S ribosomal RNA [K01981]
- 137931385: 5S ribosomal RNA [K01981]
- 137931386: 5S ribosomal RNA [K01981]
- 137931387: 5S ribosomal RNA [K01981]
- 137931388: 5S ribosomal RNA [K01981]
- 137931389: 5S ribosomal RNA [K01981]
- 137931390: 5S ribosomal RNA [K01981]
- 137931391: 5S ribosomal RNA [K01981]
- 137931392: 5S ribosomal RNA [K01981]
- 137931393: 5S ribosomal RNA [K01981]
- 137931394: 5S ribosomal RNA [K01981]
- 137931395: 5S ribosomal RNA [K01981]
- 137931396: 5S ribosomal RNA [K01981]
- 137931398: 5S ribosomal RNA [K01981]
- 137931399: 5S ribosomal RNA [K01981]
- 137931400: 5S ribosomal RNA [K01981]
- 137931401: 5S ribosomal RNA [K01981]
- 137931402: 5S ribosomal RNA [K01981]
- 137931403: 5S ribosomal RNA [K01981]
- 137931404: 5S ribosomal RNA [K01981]
- 137931405: 5S ribosomal RNA [K01981]
- 137931406: 5S ribosomal RNA [K01981]
- 137931407: 5S ribosomal RNA [K01981]
- 137931408: 5S ribosomal RNA [K01981]
- 137931409: 5S ribosomal RNA [K01981]
- 137931410: 5S ribosomal RNA [K01981]
- 137931411: 5S ribosomal RNA [K01981]
- 137931412: 5S ribosomal RNA [K01981]
- 137931414: 5S ribosomal RNA [K01981]
- 137931415: 5S ribosomal RNA [K01981]
- 137921816: small nucleolar RNA U3 [K14483]
- 137921817: small nucleolar RNA U3 [K14483]
- 137921818: small nucleolar RNA U3 [K14483]
- 137921819: small nucleolar RNA U3 [K14483]
- 137921820: small nucleolar RNA U3 [K14483]
- 137921821: small nucleolar RNA U3 [K14483]
- 137921822: small nucleolar RNA U3 [K14483]
- 137921826: small nucleolar RNA U3 [K14483]
- 137921827: small nucleolar RNA U3 [K14483]
- 137927534: small nucleolar RNA U3 [K14483]
